A KEGG organism pathway
Organism: Thermococcus indicus (Prokaryotes > Archaea > Methanobacteriota > Thermococcus)
Projected from a reference pathway through KEGG orthologs, so not all of it need apply to this organism.

Genes:
  FH039_05875: DHH family phosphoesterase [K07462; EC 3.1.-.-]
  FH039_01830: transcriptional regulator [K03655; EC 5.6.2.4]
  FH039_01835: DeoR family transcriptional regulator [K03655; EC 5.6.2.4]
  FH039_04750: AsnC family transcriptional regulator [K03655; EC 5.6.2.4]

The pathway described above: Homologous recombination - Thermococcus indicus
KEGG pathway tic03440
Class: Genetic Information Processing > Replication and repair
